Organism: Mycobacterium shinjukuense. Proteins placed by automatic annotation (unreviewed entries).

Sub-pathway: 4-amino-2-methyl-5-diphosphomethylpyrimidine from 5-amino-1-(5-phospho-D-ribosyl)imidazole
Step 2 of 3: hydroxymethylpyrimidine kinase (EC 2.7.1.49); phosphooxymethylpyrimidine kinase (EC 2.7.4.7). Genes: thiD_1 (MSHI_25770, A0A7I7MR21), thiD_2 (MSHI_30240, A0A7I7MS94)
  4-amino-5-hydroxymethyl-2-methylpyrimidine + ATP = 4-amino-2-methyl-5-(phosphooxymethyl)pyrimidine + ADP + H(+) [RHEA:23096]
  4-amino-2-methyl-5-(phosphooxymethyl)pyrimidine + ATP = 4-amino-2-methyl-5-(diphosphooxymethyl)pyrimidine + ADP [RHEA:19893]

Sub-pathway: thiamine phosphate from 4-amino-2-methyl-5-diphosphomethylpyrimidine and 4-methyl-5-(2-phosphoethyl)-thiazole
Step 1 of 1: thiamine phosphate synthase (EC 2.5.1.3). Genes: thiE (MSHI_30420, A0A7I7MSU4)
  4-methyl-5-(2-phosphooxyethyl)-thiazole + 4-amino-2-methyl-5-(diphosphooxymethyl)pyrimidine + H(+) = thiamine phosphate + diphosphate [RHEA:22328]
  2-(2-carboxy-4-methylthiazol-5-yl)ethyl phosphate + 4-amino-2-methyl-5-(diphosphooxymethyl)pyrimidine + 2 H(+) = thiamine phosphate + CO2 + diphosphate [RHEA:47848]
  2-[(2R,5Z)-2-carboxy-4-methylthiazol-5(2H)-ylidene]ethyl phosphate + 4-amino-2-methyl-5-(diphosphooxymethyl)pyrimidine + 2 H(+) = thiamine phosphate + CO2 + diphosphate [RHEA:47844]

Sub-pathway: thiamine diphosphate from thiamine phosphate
Step 1 of 1: thiamine-phosphate kinase (EC 2.7.4.16). Genes: thiL (MSHI_06990, A0A7I7MMS8)
  thiamine phosphate + ATP = thiamine diphosphate + ADP [RHEA:15913]

Not placed at a step:
Member: glycine oxidase (EC 1.4.3.19). Genes: thiO (MSHI_30410, A0A7I7MSG3)
  glycine + O2 + H2O = glyoxylate + H2O2 + NH4(+) [RHEA:11532]
Member: phosphomethylpyrimidine synthase (EC 4.1.99.17). Genes: thiC_1 (MSHI_25760, A0A7I7MRS2), thiC_2 (MSHI_30230, A0A7I7MTG3)
  5-amino-1-(5-phospho-beta-D-ribosyl)imidazole + S-adenosyl-L-methionine = 4-amino-2-methyl-5-(phosphooxymethyl)pyrimidine + CO + 5'-deoxyadenosine + formate + L-methionine + 3 H(+) [RHEA:24840]
Member: thiazole synthase (EC 2.8.1.10). Genes: thiG (MSHI_30390, A0A7I7MUG1)
  [ThiS sulfur-carrier protein]-C-terminal-Gly-aminoethanethioate + 2-iminoacetate + 1-deoxy-D-xylulose 5-phosphate = [ThiS sulfur-carrier protein]-C-terminal Gly-Gly + 2-[(2R,5Z)-2-carboxy-4-methylthiazol-5(2H)-ylidene]ethyl phosphate + 2 H2O + H(+) [RHEA:26297]
Member: aminopyrimidine aminohydrolase (EC 3.5.99.2). Genes: MSHI_39760 (A0A7I7MW39)
  4-amino-5-aminomethyl-2-methylpyrimidine + H2O = 4-amino-5-hydroxymethyl-2-methylpyrimidine + NH4(+) [RHEA:31799]
  thiamine + H2O = 5-(2-hydroxyethyl)-4-methylthiazole + 4-amino-5-hydroxymethyl-2-methylpyrimidine + H(+) [RHEA:17509]

Pathway: thiamine diphosphate biosynthesis (cofactor biosynthesis) in Mycobacterium shinjukuense.
